Organism: Chlamydomonas reinhardtii
Source: MapMan bin assignment (MapMan 3, JGI v5.5)

Subgroup 1 (3):
- CHLRE_12g533550v5 (uncharacterized protein)
- CHLRE_05g234700v5 (uncharacterized protein)
- CHLRE_03g144847v5 (uncharacterized protein)

MapMan bin: glycolysis > unclear/dually targeted > pyruvate kinase (PK);glycolysis > plastid branch > pyruvate kinase (PK);glycolysis > cytosolic branch > pyruvate kinase (PK);lipid metabolism > FA synthesis and FA elongation
Parent bin: glycolysis > unclear/dually targeted > pyruvate kinase (PK);glycolysis > plastid branch > pyruvate kinase (PK);glycolysis > cytosolic branch > pyruvate kinase (PK);lipid metabolism
Child terms with annotated genes: glycolysis > unclear/dually targeted > pyruvate kinase (PK);glycolysis > plastid branch > pyruvate kinase (PK);glycolysis > cytosolic branch > pyruvate kinase (PK);lipid metabolism > FA synthesis and FA elongation > pyruvate kinase (3)
